Pathway: Fatty acid biosynthesis - Peribacillus sp. R9-11
KEGG pathway peri00061
Organism: Peribacillus sp. R9-11 (Prokaryotes > Bacteria > Bacilli > Peribacillus)
Projected from a reference pathway through KEGG orthologs, so not all of it need apply to this organism.
Class: Metabolism > Lipid metabolism

## Fatty acid biosynthesis, elongation (module M00083, complete in this genome)
1) Acetyl-[acyl-carrier protein] + Malonyl-[acyl-carrier protein] => Acetoacetyl-[acp]. Acetyl-[acyl-carrier protein] + Malonyl-[acyl-carrier protein] <=> Acetoacetyl-[acp] + CO2 + Acyl-carrier protein (R04355, EC 2.3.1.179). Catalysed by 3-oxoacyl-[acyl-carrier-protein] synthase II: fabF (RE409_06860).
2) Acetoacetyl-[acp] <=> (3R)-3-Hydroxybutanoyl-[acyl-carrier protein]. (3R)-3-Hydroxybutanoyl-[acyl-carrier protein] + NADP+ <=> Acetoacetyl-[acp] + NADPH + H+ (R04533, EC 1.1.1.100). Catalysed by 3-oxoacyl-[acyl-carrier protein] reductase: RE409_07765, fabG (RE409_08590), RE409_09140, RE409_10770, RE409_12510, RE409_13995, RE409_14335, RE409_14585, RE409_16565, RE409_22685, RE409_24055.
3) (3R)-3-Hydroxybutanoyl-[acyl-carrier protein] <=> But-2-enoyl-[acyl-carrier protein]. (3R)-3-Hydroxybutanoyl-[acyl-carrier protein] <=> But-2-enoyl-[acyl-carrier protein] + H2O (R04428, EC 4.2.1.59). Catalysed by 3-hydroxyacyl-[acyl-carrier-protein] dehydratase: fabZ (RE409_22790), fabZ (RE409_26430).
4) But-2-enoyl-[acyl-carrier protein] <=> Butyryl-[acp]. Butyryl-[acp] + NAD+ <=> But-2-enoyl-[acyl-carrier protein] + NADH + H+ (R04429, EC 1.3.1.9). Catalysed by enoyl-[acyl-carrier protein] reductase I: fabI (RE409_06970); enoyl-[acyl-carrier protein] reductase II: RE409_05560. Alternatively: Butyryl-[acp] + NADP+ <=> But-2-enoyl-[acyl-carrier protein] + NADPH + H+ (R04430, EC 1.3.1.10, 1.3.1.104). Catalysed by enoyl-[acyl-carrier protein] reductase I: fabI; enoyl-[acyl-carrier protein] reductase III: fabL (RE409_03550).
5) Butyryl-[acp] + Malonyl-[acyl-carrier protein] => 3-Oxohexanoyl-[acp]. Butyryl-[acp] + Malonyl-[acyl-carrier protein] <=> 3-Oxohexanoyl-[acp] + CO2 + Acyl-carrier protein (R04952, EC 2.3.1.179). Catalysed by 3-oxoacyl-[acyl-carrier-protein] synthase II: fabF.
6) 3-Oxohexanoyl-[acp] <=> (3R)-3-Hydroxyhexanoyl-[acyl-carrier protein]. (3R)-3-Hydroxyhexanoyl-[acyl-carrier protein] + NADP+ <=> 3-Oxohexanoyl-[acp] + NADPH + H+ (R04953, EC 1.1.1.100). Catalysed by 3-oxoacyl-[acyl-carrier protein] reductase: RE409_07765, fabG, RE409_09140, RE409_10770, RE409_12510, RE409_13995, RE409_14335, RE409_14585, RE409_16565, RE409_22685, RE409_24055.
7) (3R)-3-Hydroxyhexanoyl-[acyl-carrier protein] <=> trans-Hex-2-enoyl-[acp]. (3R)-3-Hydroxyhexanoyl-[acyl-carrier protein] <=> trans-Hex-2-enoyl-[acp] + H2O (R04954, EC 4.2.1.59). Catalysed by 3-hydroxyacyl-[acyl-carrier-protein] dehydratase: fabZ.
8) trans-Hex-2-enoyl-[acp] <=> Hexanoyl-[acp]. Hexanoyl-[acp] + NAD+ <=> trans-Hex-2-enoyl-[acp] + NADH + H+ (R04955, EC 1.3.1.9). Catalysed by enoyl-[acyl-carrier protein] reductase I: fabI; enoyl-[acyl-carrier protein] reductase II: RE409_05560. Alternatively: Hexanoyl-[acp] + NADP+ <=> trans-Hex-2-enoyl-[acp] + NADPH + H+ (R04956, EC 1.3.1.10, 1.3.1.104). Catalysed by enoyl-[acyl-carrier protein] reductase I: fabI; enoyl-[acyl-carrier protein] reductase III: fabL.
9) Hexanoyl-[acp] + Malonyl-[acyl-carrier protein] => 3-Oxooctanoyl-[acp]. Hexanoyl-[acp] + Malonyl-[acyl-carrier protein] <=> 3-Oxooctanoyl-[acp] + CO2 + Acyl-carrier protein (R04957, EC 2.3.1.179). Catalysed by 3-oxoacyl-[acyl-carrier-protein] synthase II: fabF.
10) 3-Oxooctanoyl-[acp] <=> (3R)-3-Hydroxyoctanoyl-[acyl-carrier protein]. (3R)-3-Hydroxyoctanoyl-[acyl-carrier protein] + NADP+ <=> 3-Oxooctanoyl-[acp] + NADPH + H+ (R04536, EC 1.1.1.100). Catalysed by 3-oxoacyl-[acyl-carrier protein] reductase: RE409_07765, fabG, RE409_09140, RE409_10770, RE409_12510, RE409_13995, RE409_14335, RE409_14585, RE409_16565, RE409_22685, RE409_24055.
11) (3R)-3-Hydroxyoctanoyl-[acyl-carrier protein] <=> trans-Oct-2-enoyl-[acp]. (3R)-3-Hydroxyoctanoyl-[acyl-carrier protein] <=> trans-Oct-2-enoyl-[acp] + H2O (R04537, EC 4.2.1.59). Catalysed by 3-hydroxyacyl-[acyl-carrier-protein] dehydratase: fabZ.
12) trans-Oct-2-enoyl-[acp] <=> Octanoyl-[acp]. Octanoyl-[acp] + NAD+ <=> trans-Oct-2-enoyl-[acp] + NADH + H+ (R04958, EC 1.3.1.9). Catalysed by enoyl-[acyl-carrier protein] reductase I: fabI; enoyl-[acyl-carrier protein] reductase II: RE409_05560. Alternatively: Octanoyl-[acp] + NADP+ <=> trans-Oct-2-enoyl-[acp] + NADPH + H+ (R04959, EC 1.3.1.10, 1.3.1.104). Catalysed by enoyl-[acyl-carrier protein] reductase I: fabI; enoyl-[acyl-carrier protein] reductase III: fabL.
13) Octanoyl-[acp] + Malonyl-[acyl-carrier protein] => 3-Oxodecanoyl-[acp]. Octanoyl-[acp] + Malonyl-[acyl-carrier protein] <=> 3-Oxodecanoyl-[acp] + CO2 + Acyl-carrier protein (R04960, EC 2.3.1.179). Catalysed by 3-oxoacyl-[acyl-carrier-protein] synthase II: fabF.
14) 3-Oxodecanoyl-[acp] <=> (3R)-3-Hydroxydecanoyl-[acyl-carrier protein]. (3R)-3-Hydroxydecanoyl-[acyl-carrier protein] + NADP+ <=> 3-Oxodecanoyl-[acp] + NADPH (R04534, EC 1.1.1.100). Catalysed by 3-oxoacyl-[acyl-carrier protein] reductase: RE409_07765, fabG, RE409_09140, RE409_10770, RE409_12510, RE409_13995, RE409_14335, RE409_14585, RE409_16565, RE409_22685, RE409_24055.
15) (3R)-3-Hydroxydecanoyl-[acyl-carrier protein] <=> trans-Dec-2-enoyl-[acp]. (3R)-3-Hydroxydecanoyl-[acyl-carrier protein] <=> trans-Dec-2-enoyl-[acp] + H2O (R04535, EC 4.2.1.59). Catalysed by 3-hydroxyacyl-[acyl-carrier-protein] dehydratase: fabZ.
16) trans-Dec-2-enoyl-[acp] <=> Decanoyl-[acp]. Decanoyl-[acp] + NAD+ <=> trans-Dec-2-enoyl-[acp] + NADH + H+ (R04961, EC 1.3.1.9). Catalysed by enoyl-[acyl-carrier protein] reductase I: fabI; enoyl-[acyl-carrier protein] reductase II: RE409_05560. Alternatively: Decanoyl-[acp] + NADP+ <=> trans-Dec-2-enoyl-[acp] + NADPH + H+ (R04962, EC 1.3.1.10, 1.3.1.104). Catalysed by enoyl-[acyl-carrier protein] reductase I: fabI; enoyl-[acyl-carrier protein] reductase III: fabL.
17) Decanoyl-[acp] + Malonyl-[acyl-carrier protein] => 3-Oxododecanoyl-[acp]. Decanoyl-[acp] + Malonyl-[acyl-carrier protein] <=> 3-Oxododecanoyl-[acp] + CO2 + Acyl-carrier protein (R04963, EC 2.3.1.179). Catalysed by 3-oxoacyl-[acyl-carrier-protein] synthase II: fabF.
18) 3-Oxododecanoyl-[acp] <=> (3R)-3-Hydroxydodecanoyl-[acyl-carrier protein]. (3R)-3-Hydroxydodecanoyl-[acyl-carrier protein] + NADP+ <=> 3-Oxododecanoyl-[acp] + NADPH + H+ (R04964, EC 1.1.1.100). Catalysed by 3-oxoacyl-[acyl-carrier protein] reductase: RE409_07765, fabG, RE409_09140, RE409_10770, RE409_12510, RE409_13995, RE409_14335, RE409_14585, RE409_16565, RE409_22685, RE409_24055.
19) (3R)-3-Hydroxydodecanoyl-[acyl-carrier protein] <=> trans-Dodec-2-enoyl-[acp]. (3R)-3-Hydroxydodecanoyl-[acyl-carrier protein] <=> trans-Dodec-2-enoyl-[acp] + H2O (R04965, EC 4.2.1.59). Catalysed by 3-hydroxyacyl-[acyl-carrier-protein] dehydratase: fabZ.
20) trans-Dodec-2-enoyl-[acp] <=> Dodecanoyl-[acyl-carrier protein]. Dodecanoyl-[acyl-carrier protein] + NAD+ <=> trans-Dodec-2-enoyl-[acp] + NADH + H+ (R04724, EC 1.3.1.9). Catalysed by enoyl-[acyl-carrier protein] reductase I: fabI; enoyl-[acyl-carrier protein] reductase II: RE409_05560. Alternatively: Dodecanoyl-[acyl-carrier protein] + NADP+ <=> trans-Dodec-2-enoyl-[acp] + NADPH + H+ (R04725, EC 1.3.1.10, 1.3.1.104). Catalysed by enoyl-[acyl-carrier protein] reductase I: fabI; enoyl-[acyl-carrier protein] reductase III: fabL.
21) Dodecanoyl-[acyl-carrier protein] + Malonyl-[acyl-carrier protein] => 3-Oxotetradecanoyl-[acp]. Dodecanoyl-[acyl-carrier protein] + Malonyl-[acyl-carrier protein] <=> 3-Oxotetradecanoyl-[acp] + CO2 + Acyl-carrier protein (R04726, EC 2.3.1.179). Catalysed by 3-oxoacyl-[acyl-carrier-protein] synthase II: fabF.
22) 3-Oxotetradecanoyl-[acp] <=> (3R)-3-Hydroxytetradecanoyl-[acyl-carrier protein]. (3R)-3-Hydroxytetradecanoyl-[acyl-carrier protein] + NADP+ <=> 3-Oxotetradecanoyl-[acp] + NADPH + H+ (R04566, EC 1.1.1.100). Catalysed by 3-oxoacyl-[acyl-carrier protein] reductase: RE409_07765, fabG, RE409_09140, RE409_10770, RE409_12510, RE409_13995, RE409_14335, RE409_14585, RE409_16565, RE409_22685, RE409_24055.
23) (3R)-3-Hydroxytetradecanoyl-[acyl-carrier protein] <=> trans-Tetradec-2-enoyl-[acp]. (3R)-3-Hydroxytetradecanoyl-[acyl-carrier protein] <=> trans-Tetradec-2-enoyl-[acp] + H2O (R04568, EC 4.2.1.59). Catalysed by 3-hydroxyacyl-[acyl-carrier-protein] dehydratase: fabZ.
24) trans-Tetradec-2-enoyl-[acp] <=> Tetradecanoyl-[acp]. Tetradecanoyl-[acp] + NAD+ <=> trans-Tetradec-2-enoyl-[acp] + NADH + H+ (R04966, EC 1.3.1.9). Catalysed by enoyl-[acyl-carrier protein] reductase I: fabI; enoyl-[acyl-carrier protein] reductase II: RE409_05560. Alternatively: Tetradecanoyl-[acp] + NADP+ <=> trans-Tetradec-2-enoyl-[acp] + NADPH + H+ (R04967, EC 1.3.1.10, 1.3.1.104). Catalysed by enoyl-[acyl-carrier protein] reductase I: fabI; enoyl-[acyl-carrier protein] reductase III: fabL.
25) Tetradecanoyl-[acp] + Malonyl-[acyl-carrier protein] => 3-Oxohexadecanoyl-[acp]. Tetradecanoyl-[acp] + Malonyl-[acyl-carrier protein] <=> 3-Oxohexadecanoyl-[acp] + CO2 + Acyl-carrier protein (R04968, EC 2.3.1.179). Catalysed by 3-oxoacyl-[acyl-carrier-protein] synthase II: fabF.
26) 3-Oxohexadecanoyl-[acp] <=> (3R)-3-Hydroxypalmitoyl-[acyl-carrier protein]. (3R)-3-Hydroxypalmitoyl-[acyl-carrier protein] + NADP+ <=> 3-Oxohexadecanoyl-[acp] + NADPH + H+ (R04543, EC 1.1.1.100). Catalysed by 3-oxoacyl-[acyl-carrier protein] reductase: RE409_07765, fabG, RE409_09140, RE409_10770, RE409_12510, RE409_13995, RE409_14335, RE409_14585, RE409_16565, RE409_22685, RE409_24055.
27) (3R)-3-Hydroxypalmitoyl-[acyl-carrier protein] <=> trans-Hexadec-2-enoyl-[acp]. (3R)-3-Hydroxypalmitoyl-[acyl-carrier protein] <=> trans-Hexadec-2-enoyl-[acp] + H2O (R04544, EC 4.2.1.59). Catalysed by 3-hydroxyacyl-[acyl-carrier-protein] dehydratase: fabZ.
28) trans-Hexadec-2-enoyl-[acp] <=> Hexadecanoyl-[acp]. Hexadecanoyl-[acp] + NAD+ <=> trans-Hexadec-2-enoyl-[acp] + NADH + H+ (R04969, EC 1.3.1.9). Catalysed by enoyl-[acyl-carrier protein] reductase I: fabI; enoyl-[acyl-carrier protein] reductase II: RE409_05560. Alternatively: Hexadecanoyl-[acp] + NADP+ <=> trans-Hexadec-2-enoyl-[acp] + NADPH + H+ (R04970, EC 1.3.1.10, 1.3.1.104). Catalysed by enoyl-[acyl-carrier protein] reductase I: fabI; enoyl-[acyl-carrier protein] reductase III: fabL.

## Fatty acid biosynthesis, initiation (module M00082, complete in this genome)
1) Acetyl-CoA <=> Malonyl-CoA. ATP + Acetyl-CoA + HCO3- <=> ADP + Orthophosphate + Malonyl-CoA (R00742, EC 6.4.1.2). Catalysed by acetyl-CoA carboxylase, biotin carboxylase subunit: RE409_04655, RE409_12855, accC (RE409_18655); acetyl-CoA carboxylase carboxyl transferase subunit alpha: accA (RE409_20775), RE409_29935; acetyl-CoA carboxylase carboxyl transferase subunit beta: accD (RE409_20780), accD (RE409_29940); acetyl-CoA carboxylase biotin carboxyl carrier protein: RE409_04650, RE409_12860, accB (RE409_18660).
2) Malonyl-CoA => Malonyl-[acyl-carrier protein]. Malonyl-CoA + Acyl-carrier protein <=> CoA + Malonyl-[acyl-carrier protein] (R01626, EC 2.3.1.39). Catalysed by [acyl-carrier-protein] S-malonyltransferase: fabD (RE409_08585).
3) From the substrate of step 1: Acetyl-CoA => Acetyl-[acyl-carrier protein]. Reaction R01624. No gene is listed for this step.
4) Acetyl-[acyl-carrier protein] + Malonyl-[acyl-carrier protein] => Acetoacetyl-[acp]. Reaction R04355 (fabF), as in step 1 of module M00083.
  Alternative to steps 3-4: Acetyl-CoA + Malonyl-[acyl-carrier protein] => Acetoacetyl-[acp]. Acetyl-CoA + Malonyl-[acyl-carrier protein] <=> Acetoacetyl-[acp] + CoA + CO2 (R10707, EC 2.3.1.180). Catalysed by 3-oxoacyl-[acyl-carrier-protein] synthase III: RE409_06855, RE409_22745.

## Further reactions
  Hexadecanoic acid => Palmitoyl-CoA. ATP + Hexadecanoic acid + CoA <=> AMP + Palmitoyl-CoA + Diphosphate (R01280, EC 6.2.1.3). Catalysed by long-chain-fatty-acid---CoA ligase: RE409_06520, RE409_07605, RE409_10675, RE409_10705, RE409_12495, RE409_13535, RE409_20430.
  Acyl-[acyl-carrier protein] + Malonyl-[acyl-carrier protein] => 3-Oxoacyl-[acyl-carrier protein]. Acyl-[acyl-carrier protein] + Malonyl-[acyl-carrier protein] <=> 3-Oxoacyl-[acyl-carrier protein] + CO2 + Acyl-carrier protein (R02768, EC 2.3.1.179). Catalysed by 3-oxoacyl-[acyl-carrier-protein] synthase II: fabF.
  3-Oxoacyl-[acyl-carrier protein] <=> (3R)-3-Hydroxyacyl-[acyl-carrier protein]. (3R)-3-Hydroxyacyl-[acyl-carrier protein] + NADP+ <=> 3-Oxoacyl-[acyl-carrier protein] + NADPH + H+ (R02767, EC 1.1.1.100). Catalysed by 3-oxoacyl-[acyl-carrier protein] reductase: RE409_07765, fabG, RE409_09140, RE409_10770, RE409_12510, RE409_13995, RE409_14335, RE409_14585, RE409_16565, RE409_22685, RE409_24055.
  (3R)-3-Hydroxyacyl-[acyl-carrier protein] <=> trans-2,3-Dehydroacyl-[acyl-carrier protein]. (3R)-3-Hydroxyacyl-[acyl-carrier protein] <=> trans-2,3-Dehydroacyl-[acyl-carrier protein] + H2O (R10208, EC 4.2.1.59). Catalysed by 3-hydroxyacyl-[acyl-carrier-protein] dehydratase: fabZ.
  trans-2,3-Dehydroacyl-[acyl-carrier protein] <=> Acyl-[acyl-carrier protein]. Acyl-[acyl-carrier protein] + NAD+ <=> trans-2,3-Dehydroacyl-[acyl-carrier protein] + NADH + H+ (R01403, EC 1.3.1.9). Catalysed by enoyl-[acyl-carrier protein] reductase I: fabI; enoyl-[acyl-carrier protein] reductase II: RE409_05560.
  trans-2,3-Dehydroacyl-[acyl-carrier protein] <=> Acyl-[acyl-carrier protein]. Acyl-[acyl-carrier protein] + NADP+ <=> trans-2,3-Dehydroacyl-[acyl-carrier protein] + NADPH + H+ (R01404, EC 1.3.1.10, 1.3.1.104). Catalysed by enoyl-[acyl-carrier protein] reductase I: fabI; enoyl-[acyl-carrier protein] reductase III: fabL.
  Hexadecanoyl-[acp] + Malonyl-[acyl-carrier protein] => 3-Oxostearoyl-[acp]. Hexadecanoyl-[acp] + Malonyl-[acyl-carrier protein] <=> 3-Oxostearoyl-[acp] + Acyl-carrier protein + CO2 (R07762, EC 2.3.1.179). Catalysed by 3-oxoacyl-[acyl-carrier-protein] synthase II: fabF.
  3-Oxostearoyl-[acp] <=> (3R)-3-Hydroxyoctadecanoyl-[acyl-carrier protein]. 3-Oxostearoyl-[acp] + NADPH + H+ <=> (3R)-3-Hydroxyoctadecanoyl-[acyl-carrier protein] + NADP+ (R07763, EC 1.1.1.100). Catalysed by 3-oxoacyl-[acyl-carrier protein] reductase: RE409_07765, fabG, RE409_09140, RE409_10770, RE409_12510, RE409_13995, RE409_14335, RE409_14585, RE409_16565, RE409_22685, RE409_24055.
  (3R)-3-Hydroxyoctadecanoyl-[acyl-carrier protein] <=> (2E)-Octadecenoyl-[acp]. (3R)-3-Hydroxyoctadecanoyl-[acyl-carrier protein] <=> (2E)-Octadecenoyl-[acp] + H2O (R07764, EC 2.3.1.-, 4.2.1.-). Catalysed by 3-hydroxyacyl-[acyl-carrier-protein] dehydratase: fabZ.
  (2E)-Octadecenoyl-[acp] <=> Octadecanoyl-[acyl-carrier protein]. (2E)-Octadecenoyl-[acp] + NADH + H+ <=> Octadecanoyl-[acyl-carrier protein] + NAD+ (R07765, EC 1.3.1.9). Catalysed by enoyl-[acyl-carrier protein] reductase I: fabI; enoyl-[acyl-carrier protein] reductase II: RE409_05560.
  Long-chain fatty acid => Long-chain acyl-CoA. ATP + Long-chain fatty acid + CoA <=> AMP + Diphosphate + Long-chain acyl-CoA (R00390, EC 6.2.1.3). Catalysed by long-chain-fatty-acid---CoA ligase: RE409_06520, RE409_07605, RE409_10675, RE409_10705, RE409_12495, RE409_13535, RE409_20430.

## Other genes on the map
  RE409_08595: acyl carrier protein [K02078]

## Modules complete in this genome
  beta-Oxidation, acyl-CoA synthesis (M00086)
  Fatty acid biosynthesis, initiation (M00082)
  Fatty acid biosynthesis, elongation (M00083)
